Organism: Oryza alta
Source: MapMan bin assignment (PLAZA 5.0)

Photoreceptor (6):
GWHGAZTO010052, GWHGAZTO078485, GWHGAZTO078484, GWHGAZTO065268, GWHGAZTO028859, GWHGAZTO013261

Regulator kinase (1):
GWHGAZTO075915

Signalling factor (7):
GWHGAZTO082399, GWHGAZTO051606, GWHGAZTO000754, GWHGAZTO008467, GWHGAZTO060810, GWHGAZTO022390, GWHGAZTO033335

MapMan bin: External stimuli response > light > UV-A/blue light > phototropin-mediated photoperception
Identifier: 26.1.2.2
Parent bin: External stimuli response > light > UV-A/blue light
Child terms with annotated genes: External stimuli response > light > UV-A/blue light > phototropin-mediated photoperception > phototropin photoreceptor (6); External stimuli response > light > UV-A/blue light > phototropin-mediated photoperception > regulator kinase (BLUS) (1); External stimuli response > light > UV-A/blue light > phototropin-mediated photoperception > phototropin signalling factor (PKS) (7)
